Organism: Cedecea neteri. Proteins placed by automatic annotation (unreviewed entries).

Sub-pathway: acetyl-CoA from acetate
Step 1 of 2: acetate kinase (EC 2.7.2.1). Genes: ackA (JT31_15955, A0A089RHV6), ackA (JT31_19430, A0A089RJS4)
  acetate + ATP = acetyl phosphate + ADP [RHEA:11352]
Step 2 of 2: phosphate acetyltransferase (EC 2.3.1.8). Genes: JT31_19425 (A0A089Q891)
  acetyl-CoA + phosphate = acetyl phosphate + CoA [RHEA:19521]

Pathway: acetyl-CoA biosynthesis (metabolic intermediate biosynthesis) in Cedecea neteri.
